Organism: Mus musculus
Source: Rat Genome Database disease ontology annotations
Evidence codes: ISO sequence orthology

Genes annotated directly (1):
- Flna (filamin, alpha): ISO from CTD; ISO from OMIM; ISO from ClinVar PMID:10982489; 1 more

Disease: X-linked cardiac valvular dysplasia
A heart valve disease characterized by multivalvular dysplasia and regurgitation with more severe phenotypes in hemizygous males compared to heterozygous females that has material basis in mutation in the FLNA gene on chromosome Xq28.
Identifier: DOID:0111765
Synonyms: congenital valvular heart disease; CVD1; CVDPX; Dystrophie valvulaire associee a FLNA; EDS 5; EDS5
Parent terms: is a X-linked monogenic disease; is a Ehlers-Danlos syndrome; is a congenital heart disease; is a Myxoma; is a mitral valve prolapse
